A KEGG organism pathway
Organism: Serratia grimesii (Prokaryotes > Bacteria > Enterobacteria > Serratia)
Projected from a reference pathway through KEGG orthologs, so not all of it need apply to this organism.
Only part of this genome's gene assignments is listed here.

Reactions
* L-Tyrosine => L-Tyrosyl-tRNA(Tyr). ATP + L-Tyrosine + tRNA(Tyr) <=> AMP + Diphosphate + L-Tyrosyl-tRNA(Tyr) (R02918, EC 6.1.1.1). Catalysed by tyrosyl-tRNA synthetase: tyrS (SGBXF1_02244).
* L-Alanine => L-Alanyl-tRNA. ATP + L-Alanine + tRNA(Ala) <=> AMP + Diphosphate + L-Alanyl-tRNA (R03038, EC 6.1.1.7). Catalysed by alanyl-tRNA synthetase: alaS_1 (SGBXF1_00778).
* L-Arginine => L-Arginyl-tRNA(Arg). ATP + L-Arginine + tRNA(Arg) <=> AMP + Diphosphate + L-Arginyl-tRNA(Arg) (R03646, EC 6.1.1.19). Catalysed by arginyl-tRNA synthetase: argS (SGBXF1_02840).
* L-Asparagine => L-Asparaginyl-tRNA(Asn). ATP + L-Asparagine + tRNA(Asn) <=> AMP + Diphosphate + L-Asparaginyl-tRNA(Asn) (R03648, EC 6.1.1.22). Catalysed by asparaginyl-tRNA synthetase: asnS (SGBXF1_01696).
* L-Cysteine => L-Cysteinyl-tRNA(Cys). ATP + L-Cysteine + tRNA(Cys) <=> AMP + Diphosphate + L-Cysteinyl-tRNA(Cys) (R03650, EC 6.1.1.16). Catalysed by cysteinyl-tRNA synthetase: cysS (SGBXF1_01087).
* L-Glutamine => Glutaminyl-tRNA. ATP + L-Glutamine + tRNA(Gln) <=> AMP + Diphosphate + Glutaminyl-tRNA (R03652, EC 6.1.1.18). Catalysed by glutaminyl-tRNA synthetase: glnS (SGBXF1_01163).
* Glycine => Glycyl-tRNA(Gly). ATP + Glycine + tRNA(Gly) <=> AMP + Diphosphate + Glycyl-tRNA(Gly) (R03654, EC 6.1.1.14). Catalysed by glycyl-tRNA synthetase alpha chain: glyQ (SGBXF1_00072); glycyl-tRNA synthetase beta chain: glyS (SGBXF1_00073).
* L-Histidine => L-Histidyl-tRNA(His). ATP + L-Histidine + tRNA(His) <=> AMP + Diphosphate + L-Histidyl-tRNA(His) (R03655, EC 6.1.1.21). Catalysed by histidyl-tRNA synthetase: hisS (SGBXF1_03676).
* L-Isoleucine => L-Isoleucyl-tRNA(Ile). ATP + L-Isoleucine + tRNA(Ile) <=> AMP + Diphosphate + L-Isoleucyl-tRNA(Ile) (R03656, EC 6.1.1.5). Catalysed by isoleucyl-tRNA synthetase: ileS (SGBXF1_00637).
* L-Leucine => L-Leucyl-tRNA. ATP + L-Leucine + tRNA(Leu) <=> AMP + Diphosphate + L-Leucyl-tRNA (R03657, EC 6.1.1.4). Catalysed by leucyl-tRNA synthetase: leuS (SGBXF1_01134).
* L-Lysine => L-Lysyl-tRNA. ATP + L-Lysine + tRNA(Lys) <=> AMP + Diphosphate + L-Lysyl-tRNA (R03658, EC 6.1.1.6). Catalysed by lysyl-tRNA synthetase, class II: lysS (SGBXF1_03992).
* L-Methionine => L-Methionyl-tRNA. ATP + L-Methionine + tRNA(Met) <=> AMP + Diphosphate + L-Methionyl-tRNA (R03659, EC 6.1.1.10). Catalysed by methionyl-tRNA synthetase: metG (SGBXF1_01539).
* L-Methionyl-tRNA + 10-Formyltetrahydrofolate <=> Tetrahydrofolate + N-Formylmethionyl-tRNA (R03940, EC 2.1.2.9). Catalysed by methionyl-tRNA formyltransferase: fmt (SGBXF1_04456).
* L-Phenylalanine => L-Phenylalanyl-tRNA(Phe). ATP + L-Phenylalanine + tRNA(Phe) <=> AMP + Diphosphate + L-Phenylalanyl-tRNA(Phe) (R03660, EC 6.1.1.20). Catalysed by phenylalanyl-tRNA synthetase alpha chain: pheS (SGBXF1_02167); phenylalanyl-tRNA synthetase beta chain: pheT (SGBXF1_02168).
* L-Proline => L-Prolyl-tRNA(Pro). ATP + L-Proline + tRNA(Pro) <=> AMP + Diphosphate + L-Prolyl-tRNA(Pro) (R03661, EC 6.1.1.15). Catalysed by prolyl-tRNA synthetase: proS (SGBXF1_03867).
* L-Serine => L-Seryl-tRNA(Ser). ATP + L-Serine + tRNA(Ser) <=> AMP + Diphosphate + L-Seryl-tRNA(Ser) (R03662, EC 6.1.1.11). Catalysed by seryl-tRNA synthetase: serS (SGBXF1_01661).
* L-Threonine => L-Threonyl-tRNA(Thr). ATP + L-Threonine + tRNA(Thr) <=> AMP + Diphosphate + L-Threonyl-tRNA(Thr) (R03663, EC 6.1.1.3). Catalysed by threonyl-tRNA synthetase: thrS (SGBXF1_02163).
* L-Tryptophan => L-Tryptophanyl-tRNA(Trp). ATP + L-Tryptophan + tRNA(Trp) <=> AMP + Diphosphate + L-Tryptophanyl-tRNA(Trp) (R03664, EC 6.1.1.2). Catalysed by tryptophanyl-tRNA synthetase: trpS2 (SGBXF1_01357), trpS (SGBXF1_04539).
* L-Valine => L-Valyl-tRNA(Val). ATP + L-Valine + tRNA(Val) <=> AMP + Diphosphate + L-Valyl-tRNA(Val) (R03665, EC 6.1.1.9). Catalysed by valyl-tRNA synthetase: valS (SGBXF1_00507).
* L-Aspartate => L-Aspartyl-tRNA(Asp). tRNA(Asp) + L-Aspartate + ATP <=> L-Aspartyl-tRNA(Asp) + Diphosphate + AMP (R05577, EC 6.1.1.12). Catalysed by aspartyl-tRNA synthetase: aspS (SGBXF1_02830).
* L-Glutamate => L-Glutamyl-tRNA(Glu). tRNA(Glu) + L-Glutamate + ATP <=> L-Glutamyl-tRNA(Glu) + Diphosphate + AMP (R05578, EC 6.1.1.17). Catalysed by glutamyl-tRNA synthetase: gltX (SGBXF1_03489).
* L-Serine => L-Seryl-tRNA(Sec). ATP + L-Serine + tRNA(Sec) <=> AMP + Diphosphate + L-Seryl-tRNA(Sec) (R08218, EC 6.1.1.11). Catalysed by seryl-tRNA synthetase: serS.
* L-Seryl-tRNA(Sec) => L-Selenocysteinyl-tRNA(Sec). L-Seryl-tRNA(Sec) + Selenophosphoric acid <=> L-Selenocysteinyl-tRNA(Sec) + Orthophosphate (R08219, EC 2.9.1.1). Catalysed by L-seryl-tRNA(Ser) seleniumtransferase: selA_1 (SGBXF1_00093), selA_2 (SGBXF1_04321).

Other genes on the map
* SGBXF1_01861: tRNA-Cys [K14222]
* SGBXF1_00339: tRNA-Phe [K14231]
* SGBXF1_04674: tRNA-Trp [K14235]
* SGBXF1_00108: tRNA-Sec [K14238]

The pathway described above: Aminoacyl-tRNA biosynthesis - Serratia grimesii
KEGG pathway sgri00970
Class: Genetic Information Processing > Translation
